# Toll and Imd signaling pathway - Onthophagus taurus (bull-headed dung beetle)
KEGG pathway otu04624
Organism: Onthophagus taurus (bull-headed dung beetle) (Eukaryotes > Animals > Insects > Coleoptera)
Genes are placed on KEGG's reference pathway by orthology. The organism may not use every step.
Class: Organismal Systems > Immune system

Interactions and regulation (reference wiring, genes placed by orthology):
Key: -> activation, -| inhibition, => induced expression, =| repressed expression, --- binding, -+- dissociation, ..> indirect effect, -/- lost interaction, ... state change.
111416584 [GNBP3] -> 111416508 [MODSP]
111416508 [MODSP] -> 111428529 [GRASS]
111415642 [PGRP] group (111415642 [PGRP], 111418244 [PGRP], 111423526 [PGRP], 111426459 [PGRP]) -> 111416508 [MODSP]
111422405 [SPZ]/111422406 [SPZ] -> Toll-6 group (Toll-6, Tollo, Toll-7, 111414475 [TL], 111419483 [TL])
Toll-6 group -> Myd88
111427400 [IRAK4] --- Myd88; pll
pll -> cact (phosphorylation)
cact --- Dl
slmb -> cact (ubiquitination)
Dl -> 111420387 [DEF]/111422965 [DEF]
Duox/111425098 [DUOX] -> Hydrogen peroxide
111425131 [PGRP-LE] -> imd
imd -> 111426480 [MAP3K7]
111426480 [MAP3K7] -> 111418457 [MAP2K7] (phosphorylation)
111426480 [MAP3K7] --- Tab2
111418457 [MAP2K7] -> bsk (phosphorylation)
Mekk1 -> lic (phosphorylation)
lic -> 111425152 [P38] (phosphorylation)
111425131 [PGRP-LE] --- 111424712 [PGRP-LC]
111424712 [PGRP-LC] -> imd
eff --- Uev1A; 111416078 [BIRC2_3]
Uev1A --- 111414545 [UBE2N]/111414655 [UBE2N]
111416078 [BIRC2_3] --- 111414545 [UBE2N]/111414655 [UBE2N]
111416078 [BIRC2_3] --- imd (ubiquitination)
111427930 [FADD] --- imd
111417278 [IKBKB] -> Rel (phosphorylation)
casp -| Rel
Rel -> PGRP-LB

Genes:
111416584: beta-1,3-glucan-binding protein-like [K20692]
111415642: peptidoglycan-recognition protein 2-like [K01446]
111418244: peptidoglycan-recognition protein SC2-like [K01446]
111423526: peptidoglycan-recognition protein 2 [K01446]
111426459: peptidoglycan-recognition protein SC2-like [K01446]
111416508: modular serine protease-like [K20674; EC 3.4.21.-]
111428529: phenoloxidase-activating factor 3-like [K20673; EC 3.4.21.-]
111422405: uncharacterized protein [K20694]
111422406: protein spaetzle-like [K20694]
Toll-6 (111413160): toll-like receptor 6 [K18809]
111414475: protein toll-like [K18809]
Tollo (111416304): toll-like receptor Tollo [K18809]
Toll-7 (111418517): toll-like receptor 7 [K18809]
111419483: toll-like receptor 6 [K18809]
Myd88 (111415135): myeloid differentiation primary response protein MyD88-A [K04729]
111427400: uncharacterized protein [K04733; EC 2.7.11.1]
pll (111415372): serine/threonine-protein kinase pelle-like isoform X1 [K04730; EC 2.7.11.1]
cact (111415171): NF-kappa-B inhibitor cactus isoform X1 [K04734]
Dl (111415505): embryonic polarity protein dorsal-like isoform X1 [K09254]
slmb (111419675): beta-TrCP [K03362]
111420387: defensin-A-like [K20668]
111422965: holotricin-1-like [K20668]
PGRP-LB (111423059): peptidoglycan-recognition protein LB-like [K24076; EC 3.5.1.28]
111425131: peptidoglycan-recognition protein LE-like [K24074]
111424712: uncharacterized protein isoform X1 [K24075]
eff (111418256): ubiquitin-conjugating enzyme E2-17 kDa [K06689; EC 2.3.2.23]
[EC:2.3.2.23]
111416078: death-associated inhibitor of apoptosis 2 [K16060]
Uev1A (111426784): ubiquitin-conjugating enzyme E2 variant 1 [K10704]
111414545: ubiquitin-conjugating enzyme E2 N [K10580; EC 2.3.2.23]
111414655: ubiquitin-conjugating enzyme E2 N-like [K10580; EC 2.3.2.23]
imd (111425509): protein immune deficiency [K20699]
111427930: FAS-associated death domain protein [K02373]
111426480: mitogen-activated protein kinase kinase kinase 7-like isoform X1 [K04427; EC 2.7.11.25]
Tab2 (111426492): TGF-beta-activated kinase 1 and MAP3K7-binding protein 2 isoform X1 [K04404]
Mekk1 (111421241): mitogen-activated protein kinase kinase kinase 4 isoform X1 [K04428; EC 2.7.11.25]
lic (111426404): dual specificity mitogen-activated protein kinase kinase 6 [K04432; EC 2.7.12.2]
111425152: mitogen-activated protein kinase p38b-like isoform X1 [K04441; EC 2.7.11.24]
111425098: dual oxidase 2-like [K13411; EC 1.6.3.1, 1.11.1.-]
Duox (111429313): dual oxidase [K13411; EC 1.6.3.1, 1.11.1.-]
111418457: dual specificity mitogen-activated protein kinase kinase 7-like [K04431; EC 2.7.12.2]
bsk (111426275): stress-activated protein kinase JNK isoform X1 [K04440; EC 2.7.11.24]
Jra (111426302): transcription factor Jun isoform X1 [K04448]
111417278: uncharacterized protein [K07209; EC 2.7.11.10]
Rel (111413329): nuclear factor NF-kappa-B p110 subunit isoform X1 [K02580]
casp (111429388): FAS-associated factor 1 [K20703]
